Protein biosynthesis > translation elongation > eEF2 mRNA-translocation factor activity > regulatory eEF2 diphthamide-modification > diphthine amidation accessory protein (DPH7)
Beta vulgaris, MapMan bin assignment (PLAZA 5.0)

Identifier: 17.5.2.2.7
Parent bin: Protein biosynthesis > translation elongation > eEF2 mRNA-translocation factor activity > regulatory eEF2 diphthamide-modification

Genes assigned to this bin (1):
- EL10Ac5g10725
